A KEGG organism pathway
Organism: Brasilonema octagenarum (Prokaryotes > Bacteria > Cyanobacteriota > Brasilonema)
The steps and any description are KEGG's general ones. This genome's genes are matched to them by orthology.
Only part of this genome's gene assignments is listed here.

Reaction sequence 1 (genes listed for only part of it):
(1) D-Glucose 1-phosphate => ADP-glucose. ATP + D-Glucose 1-phosphate <=> Diphosphate + ADP-glucose (R00948, EC 2.7.7.27). Catalysed by glucose-1-phosphate adenylyltransferase: DP113_31530.
(2) ADP-glucose => Amylose. Reaction R02421.
(3) Amylose <=> Starch (R02110, EC 2.4.1.18). Catalysed by 1,4-alpha-glucan branching enzyme: DP113_30910.
(4) Starch => Maltodextrin. Reaction R11261.
(5) Maltodextrin <=> 1-alpha-D-[(1->4)-alpha-D-Glucosyl](n-1)-alpha-D-glucopyranoside (R01824, EC 5.4.99.15). Catalysed by (1->4)-alpha-D-glucan 1-alpha-D-glucosylmutase: treY (DP113_13760).
(6) 1-alpha-D-[(1->4)-alpha-D-Glucosyl](n-1)-alpha-D-glucopyranoside => alpha,alpha-Trehalose. Reaction R11256.

Further reactions:
- Starch => D-Glucose 1-phosphate. Starch + Orthophosphate <=> Amylose + D-Glucose 1-phosphate (R02111, EC 2.4.1.1). Catalysed by 4-alpha-glucanotransferase: malQ (DP113_03735).
- D-Glucose 1-phosphate => CDP-glucose. CTP + D-Glucose 1-phosphate <=> Diphosphate + CDP-glucose (R00956, EC 2.7.7.33). Catalysed by glucose-1-phosphate cytidylyltransferase: DP113_30075.
- D-Glucose => D-Glucose 6-phosphate. ATP + D-Glucose <=> ADP + D-Glucose 6-phosphate (R00299, EC 2.7.1.2). Catalysed by glucokinase: DP113_27975; glucokinase: DP113_02235, DP113_14275.
- Cellulose => Cellodextrin. Cellulose + H2O <=> Cellulose + Cellodextrin (R11307, EC 3.2.1.4). Catalysed by endoglucanase: DP113_14000.
- Cellodextrin <=> Cellobiose (R11308, EC 3.2.1.4). Catalysed by endoglucanase: DP113_14000.
- Starch <=> Dextrin + Maltose (R02112, EC 3.2.1.133). Catalysed by cyclomaltodextrinase / maltogenic alpha-amylase / neopullulanase: DP113_22180.
- Maltose => D-Glucose + Amylose. Amylose + n D-Glucose <=> n Maltose (R05196, EC 2.4.1.25). Catalysed by 4-alpha-glucanotransferase: malQ.
- Cyclomaltodextrin => Maltodextrin. Cyclomaltodextrin + H2O <=> Maltodextrin (R03122, EC 3.2.1.54). Catalysed by cyclomaltodextrinase / maltogenic alpha-amylase / neopullulanase: DP113_22180.
- Maltodextrin => Maltose. Maltodextrin + H2O <=> Maltose (R11262, EC 3.2.1.133). Catalysed by cyclomaltodextrinase / maltogenic alpha-amylase / neopullulanase: DP113_22180.
- D-Fructose => D-Fructose 6-phosphate. ATP + D-Fructose <=> ADP + D-Fructose 6-phosphate (R00760, EC 2.7.1.4). Catalysed by fructokinase: DP113_27990.

Name of this pathway: Starch and sucrose metabolism - Brasilonema octagenarum
KEGG pathway box00500
Class: Metabolism > Carbohydrate metabolism

Modules complete in this genome:
- Glycogen biosynthesis, glucose-1P => glycogen/starch (M00854)
